Organism: Lupinus albus
Source: MapMan bin assignment (PLAZA 5.0)

Genes assigned to this bin (1):
- Lalb_Chr10g0091861

MapMan bin: Photosynthesis > photophosphorylation > photosystem II > repair and reassembly cycle > repair factor (PPL1)
Identifier: 1.1.1.4.4
Parent bin: Photosynthesis > photophosphorylation > photosystem II > repair and reassembly cycle
